Protoheme biosynthesis in Tianweitania populi

Class: Porphyrin-containing compound metabolism. Proteins placed by automatic annotation (unreviewed entries).

Sub-pathway: protoheme from protoporphyrin-IX
Step 1 of 1: protoporphyrin ferrochelatase (EC 4.98.1.1); coproporphyrin ferrochelatase (EC 4.99.1.9). Genes: hemH (GCM10016234_14660, A0A8J3GLD3)
  heme b + 2 H(+) = protoporphyrin IX + Fe(2+) [RHEA:22584]
  Fe-coproporphyrin III + 2 H(+) = coproporphyrin III + Fe(2+) [RHEA:49572]
